Pathway: Arabinogalactan biosynthesis - Mycobacterium - Streptomyces subrutilus
KEGG pathway ssub00572
Organism: Streptomyces subrutilus (Prokaryotes > Bacteria > Actinomycetota > Streptomyces)
Projected from a reference pathway through KEGG orthologs, so not all of it need apply to this organism.
Class: Metabolism > Glycan biosynthesis and metabolism

## Reactions
- Decaprenol phosphate + UDP-N-acetyl-D-glucosamine => GlcNAc-pyrophosphoryldecaprenol. UDP-N-acetyl-D-glucosamine + Decaprenol phosphate <=> UMP + GlcNAc-pyrophosphoryldecaprenol (R12075, EC 2.7.8.35). Catalysed by UDP-GlcNAc:undecaprenyl-phosphate/decaprenyl-phosphate GlcNAc-1-phosphate transferase: CP968_10975.

## Other genes on the map
- CP968_13810: DUF2029 domain-containing protein [K16647; EC 2.4.2.47]
